Organism: Lotus japonicus
Source: MapMan bin assignment (MapMan store resource 543)

Genes assigned to this bin (1):
- lotjagi5g1v0232100

MapMan bin: RNA processing > organelle machinery > RNA modification > C-to-U RNA editing > PPR-type RNA editing factor activities > RNA editing factor (PGN)
Identifier: 16.6.2.2.4.64
Parent bin: RNA processing > organelle machinery > RNA modification > C-to-U RNA editing > PPR-type RNA editing factor activities
